Pathway: Allograft rejection - Ursus americanus (American black bear)
KEGG pathway uar05330
Organism: Ursus americanus (American black bear) (Eukaryotes > Animals > Mammals > Carnivora)
Genes are placed on KEGG's reference pathway by orthology. The organism may not use every step.
Class: Human Diseases > Immune disease

[Interactions and regulation (reference wiring, genes placed by orthology)]
* CD80/CD86 activates CD28.
* FASLG activates FAS.
* CD40LG activates CD40.

[Genes]
* 123795665: granzyme B-like [K01353; EC 3.4.21.79]
* 123795689: LOW QUALITY PROTEIN: mast cell protease 1A-like [K01353; EC 3.4.21.79]
* TNF (123791076): tumor necrosis factor [K03156]
* CD40 (123797062): tumor necrosis factor receptor superfamily member 5 isoform X1 [K03160]
* CD40LG (123787604): LOW QUALITY PROTEIN: CD40 ligand [K03161]
* FASLG (123803052): tumor necrosis factor ligand superfamily member 6 [K04389]
* FAS (123795545): tumor necrosis factor receptor superfamily member 6 [K04390]
* IFNG (123787294): interferon gamma [K04687]
* IL12A (123801580): interleukin-12 subunit alpha [K05406]
* CD80 (123784031): T-lymphocyte activation antigen CD80 [K05412]
* CD86 (123802090): T-lymphocyte activation antigen CD86 isoform X1 [K05413]
* IL12B (123788629): interleukin-12 subunit beta [K05425]
* IL5 (123790368): interleukin-5 [K05428]
* IL2 (123793114): interleukin-2 [K05429]
* IL4 (123790366): interleukin-4 [K05430]
* IL10 (123785865): interleukin-10 [K05443]
* CD28 (123798321): T-cell-specific surface glycoprotein CD28 [K06470]
* 123780238: H-2 class I histocompatibility antigen, Q10 alpha chain-like [K06751]
* 123785045: class I histocompatibility antigen, Gogo-OKO alpha chain-like [K06751]
* 123791023: patr class I histocompatibility antigen, A-2 alpha chain-like [K06751]
* 123791025: LOW QUALITY PROTEIN: class I histocompatibility antigen, Gogo-B*0103 alpha chain-like [K06751]
* 123791026: DLA class I histocompatibility antigen, A9/A9 alpha chain-like isoform X1 [K06751]
* 123791029: DLA class I histocompatibility antigen, A9/A9 alpha chain-like [K06751]
* 123793445: HLA class I histocompatibility antigen, B alpha chain-like [K06751]
* 123794160: uncharacterized protein LOC123794160 [K06751]
* 123790938: HLA class II histocompatibility antigen, DO alpha chain [K06752]
* 123790941: HLA class II histocompatibility antigen, DM alpha chain isoform X1 [K06752]
* 123790942: HLA class II histocompatibility antigen, DM beta chain isoform X1 [K06752]
* 123790948: HLA class II histocompatibility antigen, DO beta chain isoform X1 [K06752]
* 123790949: DLA class II histocompatibility antigen, DR-1 beta chain-like [K06752]
* 123790950: boLa class II histocompatibility antigen, DQB*0101 beta chain [K06752]
* 123790951: SLA class II histocompatibility antigen, DQ haplotype D alpha chain-like [K06752]
* 123790953: DLA class II histocompatibility antigen, DR-1 beta chain [K06752]
* 123790954: HLA class II histocompatibility antigen, DR alpha chain [K06752]
* 123791051: LOW QUALITY PROTEIN: HLA class II histocompatibility antigen, DP alpha 1 chain [K06752]
* 123794091: HLA class II histocompatibility antigen, DQ beta 1 chain-like [K06752]
* 123794092: SLA class II histocompatibility antigen, DQ haplotype D alpha chain-like [K06752]
* PRF1 (123782929): LOW QUALITY PROTEIN: perforin-1 [K07818]
